# Amino acid metabolism > glutamate group amino acid biosynthesis > glutamate-derived amino acids > ornithine > N-acetylglutamate-5-phosphate reductase

Organism: Marchantia polymorpha
Source: MapMan bin assignment (MapMan store resource 538)

Genes assigned to this bin (1):
- mapoly0036s0058

Identifier: 4.1.1.1.3
Parent bin: Amino acid metabolism > glutamate group amino acid biosynthesis > glutamate-derived amino acids > ornithine
